Organism: Simiduia agarivorans SA1 = DSM 21679. Proteins placed by automatic annotation (unreviewed entries).

Sub-pathway: 2-amino-4-hydroxy-6-hydroxymethyl-7,8-dihydropteridine diphosphate from 7,8-dihydroneopterin triphosphate
Step 3 of 4: dihydroneopterin aldolase (EC 4.1.2.25); 7,8-dihydroneopterin epimerase (EC 5.1.99.8). Genes: M5M_09760 (K4KLN6)
  7,8-dihydroneopterin = 6-hydroxymethyl-7,8-dihydropterin + glycolaldehyde [RHEA:10540]
  7,8-dihydroneopterin = 7,8-dihydromonapterin [RHEA:45328]

Sub-pathway: 7,8-dihydrofolate from 2-amino-4-hydroxy-6-hydroxymethyl-7,8-dihydropteridine diphosphate and 4-aminobenzoate
Step 1 of 2: dihydropteroate synthase (EC 2.5.1.15). Genes: M5M_07375 (K4KKE7)
  (7,8-dihydropterin-6-yl)methyl diphosphate + 4-aminobenzoate = 7,8-dihydropteroate + diphosphate [RHEA:19949]
Step 2 of 2: tetrahydrofolate synthase (EC 6.3.2.17); dihydrofolate synthase (EC 6.3.2.12). Genes: M5M_00615 (K4KHD2)
  (6S)-5,6,7,8-tetrahydrofolyl-(gamma-L-Glu)(n) + L-glutamate + ATP = (6S)-5,6,7,8-tetrahydrofolyl-(gamma-L-Glu)(n+1) + ADP + phosphate + H(+) [RHEA:10580]
  7,8-dihydropteroate + L-glutamate + ATP = 7,8-dihydrofolate + ADP + phosphate + H(+) [RHEA:23584]
  10-formyltetrahydrofolyl-(gamma-L-Glu)(n) + L-glutamate + ATP = 10-formyltetrahydrofolyl-(gamma-L-Glu)(n+1) + ADP + phosphate + H(+) [RHEA:51904]
  (6R)-5,10-methylenetetrahydrofolyl-(gamma-L-Glu)(n) + L-glutamate + ATP = (6R)-5,10-methylenetetrahydrofolyl-(gamma-L-Glu)(n+1) + ADP + phosphate + H(+) [RHEA:51912]

Sub-pathway: 5,6,7,8-tetrahydrofolate from 7,8-dihydrofolate
Step 1 of 1: dihydrofolate reductase (EC 1.5.1.3). Genes: M5M_13555 (K4KLF7)
  (6S)-5,6,7,8-tetrahydrofolate + NADP(+) = 7,8-dihydrofolate + NADPH + H(+) [RHEA:15009]

Not placed at a step:
Other members. Genes: M5M_07295 (K4KHT6), M5M_09765 (K4KJB8)

Pathway: tetrahydrofolate biosynthesis (cofactor biosynthesis) in Simiduia agarivorans SA1 = DSM 21679.
